LOC106344114 targets
Brassica oleracea, PlantRegMap

Genes with the motif in their promoter (1716):
atp4, LOC106292166, LOC106292176, LOC106292181, LOC106292312, LOC106292337, LOC106292384, LOC106292457, LOC106292465, LOC106292484, LOC106292493, LOC106292504, LOC106292505, LOC106292536, LOC106292556, LOC106292580, LOC106292607, LOC106292652, LOC106292682, LOC106292700, LOC106292714, LOC106292719, LOC106292724, LOC106292742, LOC106292745,
LOC106292821, LOC106292839, LOC106292900, LOC106292918, LOC106292926, LOC106292960, LOC106292987, LOC106293008, LOC106293068, LOC106293097, LOC106293103, LOC106293115, LOC106293169, LOC106293188, LOC106293197, LOC106293308, LOC106293351, LOC106293363, LOC106293367, LOC106293423, LOC106293426, LOC106293432, LOC106293434, LOC106293502, LOC106293523,
LOC106293560, LOC106293608, LOC106293619, LOC106293662, LOC106293687, LOC106293696, LOC106293702, LOC106293704, LOC106293719, LOC106293720, LOC106293748, LOC106293751, LOC106293753, LOC106293756, LOC106293761, LOC106293790, LOC106293830, LOC106293838, LOC106293839, LOC106293886, LOC106293891, LOC106293915, LOC106293978, LOC106294010, LOC106294038,
LOC106294109, LOC106294124, LOC106294277, LOC106294329, LOC106294345, LOC106294349, LOC106294394, LOC106294414, LOC106294415, LOC106294434, LOC106294454, LOC106294467, LOC106294494, LOC106294499, LOC106294529, LOC106294541, LOC106294572, LOC106294586, LOC106294602, LOC106294606, LOC106294650, LOC106294675, LOC106294676, LOC106294714, LOC106294732,
LOC106294824, LOC106294837, LOC106294865, LOC106294871, LOC106294873, LOC106294917, LOC106294944, LOC106295005, LOC106295051, LOC106295052, LOC106295128, LOC106295136, LOC106295159, LOC106295185, LOC106295211, LOC106295258, LOC106295262, LOC106295280, LOC106295371, LOC106295457, LOC106295467, LOC106295510, LOC106295519, LOC106295523, LOC106295529,
LOC106295530, LOC106295559, LOC106295607, LOC106295608, LOC106295643, LOC106295671, LOC106295683, LOC106295702, LOC106295703, LOC106295706, LOC106295805, LOC106295814, LOC106295884, LOC106295889, LOC106295895, LOC106295922, LOC106295983, LOC106295989, LOC106295991, LOC106296019, LOC106296033, LOC106296041, LOC106296057, LOC106296081, LOC106296086,
LOC106296103, LOC106296199, LOC106296229, LOC106296268, LOC106296356, LOC106296421, LOC106296453, LOC106296456, LOC106296482, LOC106296608, LOC106296627, LOC106296647, LOC106296706, LOC106296724, LOC106296759, LOC106296777, LOC106296779, LOC106296805, LOC106296814, LOC106296856, LOC106296868, LOC106296881, LOC106296894, LOC106296910, LOC106296971,
LOC106296973, LOC106296977, LOC106296992, LOC106297028, LOC106297047, LOC106297092, LOC106297107, LOC106297153, LOC106297172, LOC106297181, LOC106297186, LOC106297223, LOC106297228, LOC106297285, LOC106297293, LOC106297296, LOC106297457, LOC106297510, LOC106297537, LOC106297548, LOC106297580, LOC106297591, LOC106297613, LOC106297625, LOC106297693,
LOC106297710, LOC106297760, LOC106297846, LOC106297910, LOC106297934, LOC106297977, LOC106297980, LOC106297989, LOC106298058, LOC106298061, LOC106298071, LOC106298078, LOC106298110, LOC106298180, LOC106298217, LOC106298222, LOC106298233, LOC106298345, LOC106298411, LOC106298432, LOC106298487, LOC106298498, LOC106298586, LOC106298619, LOC106298674,
LOC106298678, LOC106298686, LOC106298690, LOC106298743, LOC106298939, LOC106298956, LOC106298982, LOC106299035, LOC106299110, LOC106299117, LOC106299119, LOC106299124, LOC106299125, LOC106299136, LOC106299150, LOC106299170, LOC106299187, LOC106299288, LOC106299294, LOC106299314, LOC106299328, LOC106299368, LOC106299375, LOC106299416, LOC106299489,
LOC106299491, LOC106299492, LOC106299559, LOC106299603, LOC106299610, LOC106299650, LOC106299715, LOC106299739, LOC106299770, LOC106299791, LOC106299794, LOC106299815, LOC106299862, LOC106299865, LOC106299884, LOC106299887, LOC106299889, LOC106299935, LOC106299940, LOC106299991, LOC106300008, LOC106300014, LOC106300029, LOC106300056, LOC106300059,
LOC106300079, LOC106300099, LOC106300116, LOC106300140, LOC106300156, LOC106300158, LOC106300166, LOC106300176, LOC106300257, LOC106300263, LOC106300275, LOC106300293, LOC106300296, LOC106300319, LOC106300381, LOC106300412, LOC106300413, LOC106300435, LOC106300465, LOC106300499, LOC106300511, LOC106300528, LOC106300585, LOC106300599, LOC106300616,
LOC106300619, LOC106300678, LOC106300716, LOC106300775, LOC106300777, LOC106300803, LOC106300842, LOC106300849, LOC106300873, LOC106300931, LOC106300948, LOC106300950, LOC106300953, LOC106300981, LOC106301070, LOC106301087, LOC106301090, LOC106301105, LOC106301116, LOC106301135, LOC106301196, LOC106301204, LOC106301210, LOC106301220, LOC106301222,
LOC106301242, LOC106301273, LOC106301280, LOC106301303, LOC106301309, LOC106301330, LOC106301392, LOC106301397, LOC106301406, LOC106301425, LOC106301433, LOC106301449, LOC106301454, LOC106301461, LOC106301479, LOC106301514, LOC106301522, LOC106301536, LOC106301581, LOC106301634, LOC106301651, LOC106301772, LOC106301847, LOC106301878, LOC106301916,
LOC106301939, LOC106302027, LOC106302034, LOC106302047, LOC106302081, LOC106302100, LOC106302126, LOC106302148, LOC106302167, LOC106302177, LOC106302205, LOC106302263, LOC106302264, LOC106302330, LOC106302335, LOC106302344, LOC106302423, LOC106302437, LOC106302522, LOC106302534, LOC106302622, LOC106302623, LOC106302666, LOC106302673, LOC106302681,
LOC106302761, LOC106302817, LOC106302832, LOC106302846, LOC106302858, LOC106302872, LOC106302926, LOC106302948, LOC106302994, LOC106303004, LOC106303018, LOC106303044, LOC106303074, LOC106303116, LOC106303130, LOC106303152, LOC106303188, LOC106303226, LOC106303232, LOC106303265, LOC106303297, LOC106303406, LOC106303425, LOC106303426, LOC106303458,
LOC106303578, LOC106303616, LOC106303654, LOC106303686, LOC106303693, LOC106303831, LOC106303917, LOC106303948, LOC106304004, LOC106304025, LOC106304071, LOC106304074, LOC106304075, LOC106304105, LOC106304144, LOC106304145, LOC106304169, LOC106304175, LOC106304233, LOC106304260, LOC106304264, LOC106304284, LOC106304308, LOC106304327, LOC106304330,
LOC106304411, LOC106304423, LOC106304428, LOC106304442, LOC106304458, LOC106304510, LOC106304559, LOC106304601, LOC106304666, LOC106304673, LOC106304689, LOC106304699, LOC106304745, LOC106304804, LOC106304807, LOC106304855, LOC106304914, LOC106304932, LOC106304988, LOC106304990, LOC106305029, LOC106305030, LOC106305073, LOC106305121, LOC106305132,
LOC106305144, LOC106305158, LOC106305179, LOC106305189, LOC106305262, LOC106305316, LOC106305323, LOC106305408, LOC106305454, LOC106305456, LOC106305548, LOC106305555, LOC106305561, LOC106305594, LOC106305631, LOC106305634, LOC106305659, LOC106305661, LOC106305664, LOC106305682, LOC106305752, LOC106305753, LOC106305778, LOC106305781, LOC106305854,
LOC106305893, LOC106305922, LOC106305933, LOC106305943, LOC106305964, LOC106305983, LOC106306046, LOC106306054, LOC106306058, LOC106306080, LOC106306133, LOC106306152, LOC106306155, LOC106306181, LOC106306233, LOC106306303, LOC106306416, LOC106306417, LOC106306549, LOC106306552, LOC106306634, LOC106306650, LOC106306707, LOC106306718, LOC106306744,
LOC106306747, LOC106306807, LOC106306808, LOC106306809, LOC106306811, LOC106306820, LOC106306866, LOC106306911, LOC106306984, LOC106307005, LOC106307006, LOC106307030, LOC106307055, LOC106307067, LOC106307134, LOC106307153, LOC106307161, LOC106307207, LOC106307214, LOC106307240, LOC106307256, LOC106307277, LOC106307330, LOC106307384, LOC106307405,
LOC106307484, LOC106307488, LOC106307517, LOC106307535, LOC106307637, LOC106307663, LOC106307713, LOC106307716, LOC106307797, LOC106307807, LOC106307918, LOC106307930, LOC106307935, LOC106308174, LOC106308327, LOC106308374, LOC106308384, LOC106308417, LOC106308420, LOC106308425, LOC106308427, LOC106308428, LOC106308439, LOC106308519, LOC106308554,
LOC106308591, LOC106308604, LOC106308607, LOC106308625, LOC106308700, LOC106308713, LOC106308726, LOC106308758, LOC106308828, LOC106308845, LOC106308871, LOC106308883, LOC106308958, LOC106308974, LOC106309015, LOC106309029, LOC106309055, LOC106309078, LOC106309148, LOC106309168, LOC106309170, LOC106309188, LOC106309262, LOC106309294, LOC106309297,
LOC106309351, LOC106309363, LOC106309385, LOC106309413, LOC106309464, LOC106309495, LOC106309635, LOC106309650, LOC106309660, LOC106309684, LOC106309690, LOC106309706, LOC106309715, LOC106309722, LOC106309748, LOC106309750, LOC106309856, LOC106309867, LOC106309874, LOC106309879, LOC106309904, LOC106310076, LOC106310094, LOC106310113, LOC106310123,
LOC106310127, LOC106310151, LOC106310156, LOC106310159, LOC106310173, LOC106310228, LOC106310257, LOC106310268, LOC106310318, LOC106310357, LOC106310361, LOC106310411, LOC106310415, LOC106310433, LOC106310472, LOC106310476, LOC106310594, LOC106310635, LOC106310649, LOC106310659, LOC106310676, LOC106310677, LOC106310693, LOC106310715, LOC106310739,
LOC106310761, LOC106310772, LOC106310788, LOC106310822, LOC106310838, LOC106310923, LOC106310981, LOC106311009, LOC106311081, LOC106311109, LOC106311111, LOC106311119, LOC106311214, LOC106311280, LOC106311297, LOC106311371, LOC106311375, LOC106311383, LOC106311387, LOC106311388, LOC106311403, LOC106311407, LOC106311418, LOC106311441, LOC106311449,
LOC106311532, LOC106311538, LOC106311555, LOC106311556, LOC106311572, LOC106311575, LOC106311583, LOC106311604, LOC106311665, LOC106311673, LOC106311704, LOC106311749, LOC106311776, LOC106311784, LOC106311819, LOC106311849, LOC106311858, LOC106311940, LOC106311970, LOC106312003, LOC106312090, LOC106312099, LOC106312103, LOC106312130, LOC106312139,
LOC106312166, LOC106312177, LOC106312206, LOC106312208, LOC106312287, LOC106312318, LOC106312331, LOC106312381, LOC106312391, LOC106312428, LOC106312551, LOC106312573, LOC106312595, LOC106312700, LOC106312716, LOC106312725, LOC106312734, LOC106312797, LOC106312826, LOC106312861, LOC106312922, LOC106312924, LOC106312969, LOC106312971, LOC106313017,
LOC106313050, LOC106313055, LOC106313065, LOC106313121, LOC106313140, LOC106313165, LOC106313182, LOC106313184, LOC106313246, LOC106313280, LOC106313324, LOC106313325, LOC106313391, LOC106313392, LOC106313406, LOC106313430, LOC106313455, LOC106313658, LOC106313739, LOC106313812, LOC106313846, LOC106313851, LOC106313876, LOC106313892, LOC106313907,
LOC106313955, LOC106313960, LOC106313970, LOC106314037, LOC106314079, LOC106314145, LOC106314153, LOC106314171, LOC106314272, LOC106314320, LOC106314338, LOC106314383, LOC106314468, LOC106314604, LOC106314609, LOC106314630, LOC106314641, LOC106314645, LOC106314696, LOC106314740, LOC106314818, LOC106314848, LOC106314862, LOC106314863, LOC106314945,
LOC106314983, LOC106314985, LOC106315014, LOC106315021, LOC106315057, LOC106315060, LOC106315064, LOC106315149, LOC106315187, LOC106315192, LOC106315195, LOC106315213, LOC106315273, LOC106315284, LOC106315304, LOC106315342, LOC106315351, LOC106315364, LOC106315395, LOC106315485, LOC106315489, LOC106315536, LOC106315542, LOC106315544, LOC106315593,
LOC106315683, LOC106315687, LOC106315688, LOC106315708, LOC106315787, LOC106315788, LOC106315804, LOC106315872, LOC106315893, LOC106315965, LOC106316002, LOC106316006, LOC106316013, LOC106316056, LOC106316110, LOC106316111, LOC106316122, LOC106316180, LOC106316200, LOC106316260, LOC106316268, LOC106316279, LOC106316308, LOC106316325, LOC106316330,
LOC106316389, LOC106316395, LOC106316429, LOC106316434, LOC106316467, LOC106316507, LOC106316510, LOC106316532, LOC106316575, LOC106316600, LOC106316624, LOC106316651, LOC106316686, LOC106316690, LOC106316728, LOC106316732, LOC106316769, LOC106316803, LOC106316805, LOC106316812, LOC106316877, LOC106316895, LOC106316901, LOC106316924, LOC106316952,
LOC106317026, LOC106317075, LOC106317083, LOC106317158, LOC106317263, LOC106317293, LOC106317294, LOC106317305, LOC106317340, LOC106317354, LOC106317361, LOC106317417, LOC106317423, LOC106317424, LOC106317541, LOC106317588, LOC106317653, LOC106317776, LOC106317788, LOC106317839, LOC106317878, LOC106317976, LOC106318009, LOC106318093, LOC106318171,
LOC106318182, LOC106318253, LOC106318262, LOC106318354, LOC106318363, LOC106318380, LOC106318478, LOC106318492, LOC106318504, LOC106318526, LOC106318549, LOC106318550, LOC106318578, LOC106318581, LOC106318585, LOC106318628, LOC106318663, LOC106318684, LOC106318702, LOC106318736, LOC106318896, LOC106318904, LOC106318923, LOC106318963, LOC106318966,
LOC106318976, LOC106318984, LOC106318997, LOC106319005, LOC106319016, LOC106319030, LOC106319042, LOC106319049, LOC106319054, LOC106319055, LOC106319058, LOC106319141, LOC106319144, LOC106319154, LOC106319155, LOC106319162, LOC106319196, LOC106319212, LOC106319275, LOC106319325, LOC106319338, LOC106319345, LOC106319346, LOC106319374, LOC106319401,
LOC106319503, LOC106319510, LOC106319513, LOC106319682, LOC106319699, LOC106319710, LOC106319737, LOC106319753, LOC106319779, LOC106319829, LOC106319840, LOC106319858, LOC106319877, LOC106319981, LOC106319991, LOC106320054, LOC106320140, LOC106320154, LOC106320160, LOC106320182, LOC106320267, LOC106320356, LOC106320400, LOC106320403, LOC106320466,
LOC106320467, LOC106320535, LOC106320547, LOC106320557, LOC106320687, LOC106320742, LOC106320816, LOC106320822, LOC106320856, LOC106320895, LOC106321034, LOC106321037, LOC106321055, LOC106321131, LOC106321161, LOC106321190, LOC106321331, LOC106321343, LOC106321390, LOC106321392, LOC106321449, LOC106321478, LOC106321498, LOC106321507, LOC106321524,
LOC106321538, LOC106321553, LOC106321699, LOC106321703, LOC106321749, LOC106321888, LOC106321911, LOC106321912, LOC106321975, LOC106322069, LOC106322250, LOC106322457, LOC106322540, LOC106322573, LOC106322575, LOC106322595, LOC106322602, LOC106322625, LOC106322631, LOC106322704, LOC106322759, LOC106322799, LOC106322877, LOC106322882, LOC106322894,
LOC106322908, LOC106323010, LOC106323040, LOC106323051, LOC106323072, LOC106323106, LOC106323112, LOC106323119, LOC106323167, LOC106323168, LOC106323237, LOC106323261, LOC106323276, LOC106323313, LOC106323362, LOC106323372, LOC106323377, LOC106323379, LOC106323405, LOC106323436, LOC106323457, LOC106323472, LOC106323488, LOC106323490, LOC106323571,
LOC106323578, LOC106323606, LOC106323618, LOC106323631, LOC106323644, LOC106323646, LOC106323657, LOC106323684, LOC106323705, LOC106323709, LOC106323745, LOC106323751, LOC106323913, LOC106323943, LOC106323977, LOC106323999, LOC106324033, LOC106324084, LOC106324128, LOC106324152, LOC106324220, LOC106324227, LOC106324285, LOC106324292, LOC106324296,
LOC106324303, LOC106324394, LOC106324417, LOC106324433, LOC106324500, LOC106324535, LOC106324619, LOC106324620, LOC106324639, LOC106324643, LOC106324660, LOC106324762, LOC106324822, LOC106324876, LOC106324883, LOC106324909, LOC106324941, LOC106324945, LOC106324974, LOC106324997, LOC106325024, LOC106325099, LOC106325110, LOC106325121, LOC106325208,
LOC106325258, LOC106325276, LOC106325316, LOC106325372, LOC106325388, LOC106325403, LOC106325416, LOC106325427, LOC106325428, LOC106325454, LOC106325457, LOC106325489, LOC106325509, LOC106325552, LOC106325583, LOC106325585, LOC106325673, LOC106325678, LOC106325701, LOC106325705, LOC106325774, LOC106325808, LOC106325825, LOC106325869, LOC106325881,
LOC106325891, LOC106325955, LOC106325981, LOC106325983, LOC106326081, LOC106326107, LOC106326137, LOC106326162, LOC106326208, LOC106326344, LOC106326350, LOC106326352, LOC106326354, LOC106326382, LOC106326398, LOC106326461, LOC106326473, LOC106326508, LOC106326516, LOC106326558, LOC106326615, LOC106326616, LOC106326623, LOC106326637, LOC106326681,
LOC106326683, LOC106326725, LOC106326751, LOC106326773, LOC106326810, LOC106326811, LOC106326946, LOC106326954, LOC106326979, LOC106326991, LOC106327007, LOC106327013, LOC106327045, LOC106327048, LOC106327055, LOC106327148, LOC106327157, LOC106327178, LOC106327306, LOC106327331, LOC106327375, LOC106327434, LOC106327437, LOC106327483, LOC106327500,
LOC106327511, LOC106327535, LOC106327557, LOC106327584, LOC106327613, LOC106327652, LOC106327777, LOC106327826, LOC106327853, LOC106327895, LOC106328111, LOC106328121, LOC106328131, LOC106328137, LOC106328177, LOC106328190, LOC106328198, LOC106328313, LOC106328346, LOC106328398, LOC106328413, LOC106328468, LOC106328483, LOC106328528, LOC106328539,
LOC106328555, LOC106328559, LOC106328582, LOC106328591, LOC106328609, LOC106328619, LOC106328668, LOC106328671, LOC106328701, LOC106328709, LOC106328715, LOC106328729, LOC106328789, LOC106328797, LOC106328839, LOC106328870, LOC106328947, LOC106328960, LOC106328980, LOC106329036, LOC106329056, LOC106329072, LOC106329074, LOC106329123, LOC106329134,
LOC106329208, LOC106329210, LOC106329231, LOC106329240, LOC106329250, LOC106329302, LOC106329347, LOC106329354, LOC106329375, LOC106329544, LOC106329554, LOC106329557, LOC106329559, LOC106329567, LOC106329582, LOC106329585, LOC106329601, LOC106329602, LOC106329633, LOC106329702, LOC106329705, LOC106329806, LOC106329824, LOC106329838, LOC106329844,
LOC106329899, LOC106329907, LOC106329984, LOC106329992, LOC106330126, LOC106330136, LOC106330166, LOC106330185, LOC106330204, LOC106330226, LOC106330228, LOC106330235, LOC106330305, LOC106330320, LOC106330324, LOC106330346, LOC106330429, LOC106330432, LOC106330471, LOC106330544, LOC106330553, LOC106330669, LOC106330749, LOC106330833, LOC106330896,
LOC106330901, LOC106330949, LOC106330975, LOC106330978, LOC106330982, LOC106331078, LOC106331085, LOC106331124, LOC106331186, LOC106331204, LOC106331227, LOC106331255, LOC106331338, LOC106331386, LOC106331401, LOC106331455, LOC106331468, LOC106331469, LOC106331503, LOC106331554, LOC106331584, LOC106331586, LOC106331608, LOC106331663, LOC106331687,
LOC106331731, LOC106331733, LOC106331785, LOC106331819, LOC106331879, LOC106331895, LOC106331918, LOC106331935, LOC106331975, LOC106331978, LOC106332003, LOC106332010, LOC106332041, LOC106332060, LOC106332141, LOC106332171, LOC106332239, LOC106332267, LOC106332289, LOC106332362, LOC106332374, LOC106332387, LOC106332436, LOC106332445, LOC106332446,
LOC106332486, LOC106332515, LOC106332589, LOC106332616, LOC106332688, LOC106332774, LOC106332844, LOC106332891, LOC106332912, LOC106332918, LOC106332948, LOC106332959, LOC106333004, LOC106333090, LOC106333120, LOC106333188, LOC106333192, LOC106333207, LOC106333208, LOC106333233, LOC106333235, LOC106333258, LOC106333270, LOC106333316, LOC106333327,
LOC106333363, LOC106333370, LOC106333397, LOC106333417, LOC106333427, LOC106333439, LOC106333440, LOC106333451, LOC106333458, LOC106333473, LOC106333476, LOC106333477, LOC106333491, LOC106333521, LOC106333533, LOC106333558, LOC106333579, LOC106333621, LOC106333647, LOC106333709, LOC106333747, LOC106333776, LOC106333781, LOC106333791, LOC106333797,
LOC106333800, LOC106333808, LOC106333862, LOC106333877, LOC106333885, LOC106333942, LOC106333978, LOC106333980, LOC106334071, LOC106334072, LOC106334111, LOC106334141, LOC106334149, LOC106334162, LOC106334237, LOC106334331, LOC106334342, LOC106334344, LOC106334378, LOC106334384, LOC106334393, LOC106334444, LOC106334547, LOC106334548, LOC106334566,
LOC106334638, LOC106334663, LOC106334695, LOC106334737, LOC106334821, LOC106334875, LOC106334897, LOC106334944, LOC106334963, LOC106335005, LOC106335106, LOC106335228, LOC106335235, LOC106335246, LOC106335275, LOC106335334, LOC106335357, LOC106335358, LOC106335367, LOC106335418, LOC106335419, LOC106335460, LOC106335480, LOC106335515, LOC106335516,
LOC106335521, LOC106335522, LOC106335528, LOC106335534, LOC106335550, LOC106335623, LOC106335627, LOC106335669, LOC106335693, LOC106335708, LOC106335725, LOC106335801, LOC106335859, LOC106335904, LOC106335905, LOC106335927, LOC106335956, LOC106335966, LOC106335995, LOC106336013, LOC106336029, LOC106336063, LOC106336118, LOC106336170, LOC106336255,
LOC106336259, LOC106336312, LOC106336344, LOC106336431, LOC106336443, LOC106336491, LOC106336492, LOC106336507, LOC106336516, LOC106336523, LOC106336533, LOC106336575, LOC106336651, LOC106336659, LOC106336680, LOC106336683, LOC106336738, LOC106336763, LOC106336797, LOC106336824, LOC106336832, LOC106336888, LOC106336923, LOC106336925, LOC106336931,
LOC106336949, LOC106337033, LOC106337054, LOC106337063, LOC106337065, LOC106337103, LOC106337152, LOC106337191, LOC106337229, LOC106337244, LOC106337317, LOC106337335, LOC106337354, LOC106337368, LOC106337447, LOC106337467, LOC106337475, LOC106337486, LOC106337526, LOC106337536, LOC106337541, LOC106337600, LOC106337627, LOC106337633, LOC106337678,
LOC106337751, LOC106337798, LOC106337823, LOC106337825, LOC106337836, LOC106338006, LOC106338016, LOC106338055, LOC106338059, LOC106338139, LOC106338143, LOC106338160, LOC106338170, LOC106338179, LOC106338188, LOC106338249, LOC106338275, LOC106338306, LOC106338327, LOC106338354, LOC106338405, LOC106338476, LOC106338514, LOC106338518, LOC106338523,
LOC106338529, LOC106338592, LOC106338622, LOC106338670, LOC106338715, LOC106338748, LOC106338767, LOC106338841, LOC106338870, LOC106338997, LOC106339046, LOC106339161, LOC106339203, LOC106339252, LOC106339257, LOC106339295, LOC106339314, LOC106339348, LOC106339383, LOC106339407, LOC106339484, LOC106339496, LOC106339502, LOC106339509, LOC106339534,
LOC106339571, LOC106339575, LOC106339599, LOC106339606, LOC106339610, LOC106339612, LOC106339626, LOC106339636, LOC106339658, LOC106339681, LOC106339706, LOC106339739, LOC106339757, LOC106339789, LOC106339791, LOC106339805, LOC106339821, LOC106339827, LOC106339839, LOC106339881, LOC106339891, LOC106339918, LOC106339956, LOC106339957, LOC106339980,
LOC106339988, LOC106340046, LOC106340065, LOC106340117, LOC106340192, LOC106340251, LOC106340267, LOC106340273, LOC106340287, LOC106340307, LOC106340402, LOC106340410, LOC106340441, LOC106340443, LOC106340541, LOC106340543, LOC106340558, LOC106340565, LOC106340596, LOC106340645, LOC106340654, LOC106340708, LOC106340717, LOC106340754, LOC106340795,
LOC106340800, LOC106340812, LOC106340860, LOC106340863, LOC106340913, LOC106340939, LOC106340944, LOC106340982, LOC106341142, LOC106341143, LOC106341162, LOC106341167, LOC106341179, LOC106341204, LOC106341209, LOC106341265, LOC106341276, LOC106341308, LOC106341318, LOC106341338, LOC106341350, LOC106341357, LOC106341384, LOC106341508, LOC106341525,
LOC106341535, LOC106341536, LOC106341641, LOC106341707, LOC106341722, LOC106341733, LOC106341767, LOC106341802, LOC106341804, LOC106341882, LOC106341895, LOC106341915, LOC106341921, LOC106341980, LOC106342006, LOC106342012, LOC106342050, LOC106342053, LOC106342104, LOC106342133, LOC106342166, LOC106342187, LOC106342191, LOC106342206, LOC106342287,
LOC106342300, LOC106342307, LOC106342318, LOC106342402, LOC106342421, LOC106342425, LOC106342435, LOC106342454, LOC106342514, LOC106342561, LOC106342576, LOC106342619, LOC106342669, LOC106342683, LOC106342696, LOC106342799, LOC106342863, LOC106342898, LOC106342986, LOC106343006, LOC106343060, LOC106343078, LOC106343107, LOC106343172, LOC106343183,
LOC106343218, LOC106343255, LOC106343306, LOC106343310, LOC106343331, LOC106343385, LOC106343400, LOC106343401, LOC106343540, LOC106343543, LOC106343570, LOC106343649, LOC106343694, LOC106343703, LOC106343717, LOC106343718, LOC106343752, LOC106343767, LOC106343779, LOC106343780, LOC106343805, LOC106343820, LOC106343823, LOC106343825, LOC106343899,
LOC106343903, LOC106343948, LOC106343968, LOC106344000, LOC106344028, LOC106344039, LOC106344053, LOC106344093, LOC106344121, LOC106344122, LOC106344127, LOC106344129, LOC106344196, LOC106344198, LOC106344237, LOC106344245, LOC106344248, LOC106344258, LOC106344301, LOC106344361, LOC106344382, LOC106344383, LOC106344398, LOC106344425, LOC106344475,
LOC106344487, LOC106344512, LOC106344539, LOC106344543, LOC106344609, LOC106344621, LOC106344628, LOC106344677, LOC106344718, LOC106344719, LOC106344752, LOC106344795, LOC106344835, LOC106344848, LOC106344901, LOC106344932, LOC106344982, LOC106345019, LOC106345135, nad2, nad4L, orf100a, orf100b, orf117b, TRNAA-AGC,
TRNAA-CGC, TRNAA-UGC, TRNAC-GCA, TRNAD-GUC, TRNAE-CUC, TRNAG-GCC, TRNAI-AAU, TRNAK-UUU, TRNAL-AAG, TRNAN-GUU, TRNAP-AGG, TRNAR-UCU, TRNAS-CGA, TRNAT-CGU, TRNAT-UGU, TRNAV-CAC
